# Amino acid metabolism > biosynthesis > glutamate family > histidine > imidazoleglycerol-phosphate synthase

Organism: Brassica rapa
Source: MapMan bin assignment (PLAZA 5.0)

Genes assigned to this bin (2):
- BraA01t01766Z
- BraA04t16876Z

Identifier: 4.1.1.2.5
Parent bin: Amino acid metabolism > biosynthesis > glutamate family > histidine
